Phosphatidylethanolamine biosynthesis in Acinetobacter schindleri NIPH 900

Class: Phospholipid metabolism. Proteins placed by automatic annotation (unreviewed entries).

Sub-pathway: phosphatidylethanolamine from CDP-diacylglycerol
Step 2 of 2: phosphatidylserine decarboxylase (EC 4.1.1.65). Genes: psd (F965_01183, N8Y469)
  a 1,2-diacyl-sn-glycero-3-phospho-L-serine + H(+) = a 1,2-diacyl-sn-glycero-3-phosphoethanolamine + CO2 [RHEA:20828]
